Clusters of the STRING functional association network
Organism: Lodderomyces parapsilosis CDC317
Each line gives the genes, then the name.

G8B7Q2_CANPC, G8B9B2_CANPC, G8BAU4_CANPC, G8BGM8_CANPC, G8BKY2_CANPC -> CTLH/CRA C-terminal to LisH motif domain, and B30.2/SPRY domain superfamily
G8BCZ3_CANPC, G8BCZ8_CANPC, G8BDM8_CANPC, G8BES1_CANPC, G8BGR5_CANPC, G8BJF9_CANPC -> Mixed, incl. Zinc finger, ZZ-type superfamily, and Positive regulation of growth of unicellular organism as a thread of attached cells
G8B6K1_CANPC, G8BCC8_CANPC, G8BE97_CANPC, G8BFP9_CANPC, G8BGB2_CANPC, G8BGP6_CANPC -> Integral component of Golgi membrane, and Protein secretion
G8B6I3_CANPC, G8BD89_CANPC, G8BG95_CANPC, G8BIW5_CANPC, G8BJM7_CANPC, G8BJX5_CANPC -> Mixed, incl. Ribonuclease T2-like, and Zinc finger, UBR-type
G8B9M7_CANPC, G8BCA0_CANPC, G8BE27_CANPC, G8BE66_CANPC, G8BHV5_CANPC, G8BJP6_CANPC, G8BL69_CANPC -> Mixed, incl. Nonaspanin (TM9SF), and Positive regulation of vacuole organization
G8B5E6_CANPC, G8B6J1_CANPC, G8BCM0_CANPC, G8BH98_CANPC, G8BJS3_CANPC -> Hobbit, and Thioesterase superfamily
G8B728_CANPC, G8B8M8_CANPC, G8BB83_CANPC, G8BDL4_CANPC, G8BDT5_CANPC, G8BET0_CANPC, G8BFA9_CANPC, G8BFP6_CANPC, G8BFU3_CANPC, G8BJE0_CANPC, G8BK63_CANPC, G8BKK9_CANPC -> Mixed, incl. BLOC complex, and R3H domain
G8BB83_CANPC, G8BDL4_CANPC, G8BJE0_CANPC, G8BK63_CANPC, G8BKK9_CANPC -> Mixed, incl. R3H domain, and Lupus La protein
G8B6C9_CANPC, G8B8B0_CANPC, G8BDW0_CANPC, G8BH13_CANPC, G8BKX7_CANPC -> Mixed, incl. Glycerophosphodiester transmembrane transport, and Cytoprotection by HMOX1
VID27, G8B6S5_CANPC, G8B922_CANPC, G8BAG4_CANPC, G8BIJ6_CANPC -> RMND1/Sif2-Sif3/Mrx10, DUF155, and Regulation of response to DNA damage stimulus
G8B511_CANPC, G8B6W6_CANPC, G8B6W7_CANPC, G8B6W9_CANPC, G8B6Y0_CANPC, G8B7W0_CANPC, G8B7Y0_CANPC, G8B8X6_CANPC, G8B9I2_CANPC, G8B9Z5_CANPC, G8BAY9_CANPC, G8BCA5_CANPC, G8BE17_CANPC, G8BEL0_CANPC, G8BEW6_CANPC, G8BEY6_CANPC, G8BF48_CANPC, G8BGN4_CANPC, G8BH57_CANPC, G8BI72_CANPC, G8BJ01_CANPC, G8BJ25_CANPC, G8BJ55_CANPC, G8BKJ8_CANPC -> Mixed, incl. TP53 Regulates Transcription of Genes Involved in Cytochrome C Release, and Yeast mitochondrial distribution and morphology (MDM) proteins
G8B7W0_CANPC, G8B7Y0_CANPC, G8B8X6_CANPC, G8B9I2_CANPC, G8B9Z5_CANPC, G8BAY9_CANPC, G8BE17_CANPC, G8BEL0_CANPC, G8BEW6_CANPC, G8BEY6_CANPC, G8BGN4_CANPC, G8BH57_CANPC, G8BI72_CANPC, G8BJ25_CANPC, G8BJ55_CANPC -> Mixed, incl. TP53 Regulates Transcription of Genes Involved in Cytochrome C Release, and Yeast mitochondrial distribution and morphology (MDM) proteins
G8B7W0_CANPC, G8B7Y0_CANPC, G8B9Z5_CANPC, G8BEL0_CANPC, G8BEY6_CANPC, G8BH57_CANPC, G8BI72_CANPC -> TP53 Regulates Transcription of Genes Involved in Cytochrome C Release, and Yeast mitochondrial distribution and morphology (MDM) proteins
G8B511_CANPC, G8B6W6_CANPC, G8B6W7_CANPC, G8B6W9_CANPC, G8B6Y0_CANPC -> Mixed, incl. F-box domain, and tRNA-binding
G8B4Y1_CANPC, G8B8R3_CANPC, G8BHA8_CANPC, G8BIH5_CANPC, G8BJV6_CANPC -> Mixed, incl. GAF-like domain superfamily, and Nucleoside transport
MED8, G8B7F5_CANPC, G8BE62_CANPC, G8BHJ4_CANPC, MED9 -> Ribosomal RNA adenine methyltransferase KsgA/Erm, and Activator
G8B5L7_CANPC, G8B866_CANPC, G8B8W5_CANPC, G8B910_CANPC, G8BA11_CANPC, G8BAN6_CANPC, G8BBN4_CANPC -> Cellular respiration
G8B5K1_CANPC, G8BE90_CANPC, G8BEA2_CANPC, G8BFR1_CANPC, G8BIN7_CANPC, G8BKZ4_CANPC -> Mixed, incl. SIT4 phosphatase-associated protein, and VPS9 domain
G8BCP5_CANPC, G8BDL3_CANPC, G8BDN4_CANPC, G8BDZ5_CANPC, G8BEB1_CANPC, G8BFR2_CANPC, G8BFW7_CANPC, G8BIM3_CANPC, G8BJP8_CANPC, G8BKJ0_CANPC -> Mixed, incl. Nucleotide-excision repair, DNA damage recognition, and RNA polymerase I upstream activating factor complex
G8BCP5_CANPC, G8BDN4_CANPC, G8BDZ5_CANPC, G8BFR2_CANPC, G8BJP8_CANPC -> Mixed, incl. Nucleotide-excision repair, DNA damage recognition, and SWI/SNF complex
G8B4P6_CANPC, G8B4R8_CANPC, G8B5R7_CANPC, G8B5T9_CANPC, G8B632_CANPC, HGC1, G8B704_CANPC, APC1, G8B898_CANPC, G8B9A1_CANPC, G8B9G2_CANPC, G8B9S5_CANPC, G8B9U3_CANPC, G8BB86_CANPC, G8BCA1_CANPC, G8BCH9_CANPC, G8BCJ1_CANPC, G8BD47_CANPC, G8BEC6_CANPC, G8BEI6_CANPC, G8BEQ5_CANPC, G8BF27_CANPC, G8BF54_CANPC, G8BF92_CANPC, BUL1, G8BGD1_CANPC, G8BGM0_CANPC, G8BGT1_CANPC, G8BH77_CANPC, G8BHC9_CANPC, G8BHS0_CANPC, G8BJE6_CANPC, G8BKG8_CANPC, G8BKI6_CANPC, G8BL87_CANPC -> Regulation of chromosome separation, and Cyclin E associated events during G1/S transition
G8B4P6_CANPC, G8B4R8_CANPC, G8B5R7_CANPC, G8B632_CANPC, APC1, G8B898_CANPC, G8B9A1_CANPC, G8B9G2_CANPC, G8B9S5_CANPC, G8BB86_CANPC, G8BCA1_CANPC, G8BCJ1_CANPC, G8BD47_CANPC, G8BEI6_CANPC, G8BEQ5_CANPC, G8BF54_CANPC, BUL1, G8BGD1_CANPC, G8BGM0_CANPC, G8BGT1_CANPC, G8BH77_CANPC, G8BHC9_CANPC, G8BHS0_CANPC, G8BJE6_CANPC, G8BKG8_CANPC, G8BKI6_CANPC, G8BL87_CANPC -> Mixed, incl. Anaphase-promoting complex, and Inactivation of APC/C via direct inhibition of the APC/C complex
G8B4R8_CANPC, G8B5R7_CANPC, APC1, G8B898_CANPC, G8B9A1_CANPC, G8B9G2_CANPC, G8B9S5_CANPC, G8BB86_CANPC, G8BCA1_CANPC, G8BCJ1_CANPC, G8BD47_CANPC, G8BEI6_CANPC, G8BEQ5_CANPC, G8BGD1_CANPC, G8BGM0_CANPC, G8BH77_CANPC, G8BHC9_CANPC, G8BJE6_CANPC, G8BKI6_CANPC -> Anaphase-promoting complex, and Inactivation of APC/C via direct inhibition of the APC/C complex
G8B5R7_CANPC, APC1, G8B898_CANPC, G8B9A1_CANPC, G8B9G2_CANPC, G8BB86_CANPC, G8BCA1_CANPC, G8BD47_CANPC, G8BEI6_CANPC, G8BEQ5_CANPC, G8BGD1_CANPC, G8BGM0_CANPC, G8BH77_CANPC, G8BHC9_CANPC -> Anaphase-promoting complex-dependent catabolic process, and Inactivation of APC/C via direct inhibition of the APC/C complex
APC1, G8BB86_CANPC, G8BCA1_CANPC, G8BD47_CANPC, G8BEI6_CANPC, G8BGD1_CANPC, G8BGM0_CANPC, G8BH77_CANPC, G8BHC9_CANPC -> Protein K11-linked ubiquitination, and Anaphase-promoting complex, cyclosome, subunit 3
G8B632_CANPC, G8BF54_CANPC, G8BGT1_CANPC, G8BHS0_CANPC, G8BKG8_CANPC, G8BL87_CANPC -> Polo-like kinase mediated events, and Cyclin, C-terminal domain
G8B5T9_CANPC, HGC1, G8B704_CANPC, G8B9U3_CANPC, G8BCH9_CANPC -> SBF transcription complex, and Cyclin
G8B6M7_CANPC, G8B766_CANPC, G8B7W7_CANPC, G8B853_CANPC, G8BA90_CANPC, G8BAN8_CANPC, G8BAR3_CANPC, G8BAT2_CANPC, G8BB27_CANPC, G8BB48_CANPC, G8BCA6_CANPC, G8BCB0_CANPC, G8BDB3_CANPC, G8BEK0_CANPC, G8BF09_CANPC, G8BF57_CANPC, G8BF85_CANPC, G8BFF4_CANPC, G8BFM4_CANPC, PAC1, G8BHQ2_CANPC, G8BHY6_CANPC, G8BJB1_CANPC, G8BJG8_CANPC, G8BJT8_CANPC, G8BK74_CANPC -> Microtubule associated complex, and Microtubule
G8B6M7_CANPC, G8B7W7_CANPC, G8BAN8_CANPC, G8BB48_CANPC, G8BCB0_CANPC, G8BEK0_CANPC, G8BF57_CANPC, G8BHQ2_CANPC, G8BHY6_CANPC, G8BJB1_CANPC, G8BK74_CANPC -> Microtubule associated complex, and Actin capping
G8B6M7_CANPC, G8BAN8_CANPC, G8BCB0_CANPC, G8BHQ2_CANPC, G8BHY6_CANPC -> Dynactin complex, and Actin capping
G8B7W7_CANPC, G8BEK0_CANPC, G8BF57_CANPC, G8BJB1_CANPC, G8BK74_CANPC -> Dynein complex, and Tubulin/FtsZ family, C-terminal domain
G8B853_CANPC, G8BA90_CANPC, G8BAR3_CANPC, G8BAT2_CANPC, G8BB27_CANPC, G8BDB3_CANPC, G8BF09_CANPC, G8BF85_CANPC, G8BFM4_CANPC, G8BJG8_CANPC, G8BJT8_CANPC -> Kinesin motor domain, and Microtubule end
G8BAR3_CANPC, G8BAT2_CANPC, G8BFM4_CANPC, G8BJG8_CANPC, G8BJT8_CANPC -> Kinesin motor domain, conserved site
G8B5W3_CANPC, G8B901_CANPC, G8BDK6_CANPC, G8BE55_CANPC, G8BG86_CANPC, G8BJX7_CANPC -> Mixed, incl. Ubiquitin associated domain, and Ubiquitin carboxyl-terminal hydrolase 14-like
G8B5E3_CANPC, G8B764_CANPC, G8B8S3_CANPC, G8B8S4_CANPC, G8B9V0_CANPC, G8BAY5_CANPC, G8BB03_CANPC, G8BBU3_CANPC, G8BCI8_CANPC, G8BCI9_CANPC, G8BCM2_CANPC, G8BCV6_CANPC, G8BF20_CANPC, G8BF58_CANPC, G8BF67_CANPC, G8BFP0_CANPC, G8BG33_CANPC, G8BH96_CANPC, RBT1, G8BJR5_CANPC, G8BKW5_CANPC -> Mixed, incl. Subtilase family, and Pentose and glucuronate interconversions
G8B5E3_CANPC, G8B764_CANPC, G8BB03_CANPC, G8BBU3_CANPC, G8BCI8_CANPC, G8BCI9_CANPC, G8BCV6_CANPC, G8BF20_CANPC, G8BFP0_CANPC, G8BH96_CANPC, RBT1, G8BJR5_CANPC, G8BKW5_CANPC -> Mixed, incl. Subtilase family, and Flo11 domain
G8B764_CANPC, G8BB03_CANPC, G8BBU3_CANPC, G8BJR5_CANPC, G8BKW5_CANPC -> Subtilase family, and Leucine-rich repeat
G8B8S3_CANPC, G8BAY5_CANPC, G8BCM2_CANPC, G8BF58_CANPC, G8BF67_CANPC, G8BG33_CANPC -> Mixed, incl. HD domain, and Peroxisome biogenesis factor 2/10
G8B690_CANPC, G8B6V2_CANPC, G8B7S9_CANPC, G8BAY0_CANPC, G8BEP5_CANPC, G8BF46_CANPC, G8BG03_CANPC, G8BGM1_CANPC, G8BJD2_CANPC, G8BJE8_CANPC -> Mixed, incl. ML-like domain, and Mannan endo-1,6-alpha-mannosidase
G8B6V2_CANPC, G8BEP5_CANPC, G8BF46_CANPC, G8BG03_CANPC, G8BJE8_CANPC -> ML-like domain, and Mannan endo-1,6-alpha-mannosidase
